# Ubiquinone and other terpenoid-quinone biosynthesis - Staphylococcus agnetis
KEGG pathway sagq00130
Organism: Staphylococcus agnetis (Prokaryotes > Bacteria > Bacilli > Staphylococcus)
Projected from a reference pathway through KEGG orthologs, so not all of it need apply to this organism.
Class: Metabolism > Metabolism of cofactors and vitamins

Ubiquinone (UQ), also called coenzyme Q, and plastoquinone (PQ) are electron carriers in oxidative phosphorylation and photosynthesis, respectively. The quinoid nucleus of ubiquinone is derived from the shikimate pathway; 4-hydroxybenzoate is directly formed from chorismate in bacteria, while it can be formed from either chorismate or tyrosine in yeast. The following biosynthesis of terpenoid moiety involves reactions of prenylation, decarboxylation, and three hydroxylations alternating with three methylations. The order of these reactions are somewhat different between bacteria and yeast. Phylloquinone (vitamin K1), menaquinone (vitamin K2), and tocopherol (vitamin E) are fat-soluble vitamins. Phylloquinone is a compound present in all photosynthetic plants serving as a cofactor for photosystem I-mediated electron transport. Menaquinone is an obligatory component of the electron-transfer pathway in bacteria.

Menaquinone biosynthesis, chorismate (+ polyprenyl-PP) => menaquinol (module M00116, complete in this genome):
1) Chorismate <=> Isochorismate (R01717, EC 5.4.4.2). Catalysed by menaquinone-specific isochorismate synthase: EP23_01285.
2) Isochorismate => 2-Succinyl-5-enolpyruvyl-6-hydroxy-3-cyclohexene-1-carboxylate. Isochorismate + 2-Oxoglutarate <=> 2-Succinyl-5-enolpyruvyl-6-hydroxy-3-cyclohexene-1-carboxylate + CO2 (R08165, EC 2.2.1.9). Catalysed by 2-succinyl-5-enolpyruvyl-6-hydroxy-3-cyclohexene-1-carboxylate synthase: menD (EP23_01290).
3) 2-Succinyl-5-enolpyruvyl-6-hydroxy-3-cyclohexene-1-carboxylate => (1R,6R)-6-Hydroxy-2-succinylcyclohexa-2,4-diene-1-carboxylate. 2-Succinyl-5-enolpyruvyl-6-hydroxy-3-cyclohexene-1-carboxylate <=> (1R,6R)-6-Hydroxy-2-succinylcyclohexa-2,4-diene-1-carboxylate + Pyruvate (R08166, EC 4.2.99.20). Catalysed by 2-succinyl-6-hydroxy-2,4-cyclohexadiene-1-carboxylate synthase: menH (EP23_01295).
4) (1R,6R)-6-Hydroxy-2-succinylcyclohexa-2,4-diene-1-carboxylate => 2-Succinylbenzoate. 2-Succinylbenzoate + H2O <=> (1R,6R)-6-Hydroxy-2-succinylcyclohexa-2,4-diene-1-carboxylate (R04031, EC 4.2.1.113). Catalysed by o-succinylbenzoate synthase: menC (EP23_04705).
5) 2-Succinylbenzoate => 2-Succinylbenzoyl-CoA. ATP + 2-Succinylbenzoate + CoA <=> AMP + Diphosphate + 2-Succinylbenzoyl-CoA (R04030, EC 6.2.1.26). Catalysed by o-succinylbenzoate---CoA ligase: menE (EP23_04710).
6) 2-Succinylbenzoyl-CoA <=> 1,4-Dihydroxy-2-naphthoyl-CoA. 2-Succinylbenzoyl-CoA <=> 1,4-Dihydroxy-2-naphthoyl-CoA + H2O (R07263, EC 4.1.3.36). Catalysed by naphthoate synthase: menB (EP23_01300).
7) 1,4-Dihydroxy-2-naphthoyl-CoA => 1,4-Dihydroxy-2-naphthoate. 1,4-Dihydroxy-2-naphthoyl-CoA + H2O <=> 1,4-Dihydroxy-2-naphthoate + CoA (R07262, EC 3.1.2.28). Catalysed by 1,4-dihydroxy-2-naphthoyl-CoA hydrolase: EP23_00425.
8) 1,4-Dihydroxy-2-naphthoate + all-trans-Polyprenyl diphosphate => Demethylmenaquinol. all-trans-Polyprenyl diphosphate + 1,4-Dihydroxy-2-naphthoate <=> Demethylmenaquinol + Diphosphate + CO2 (R10757, EC 2.5.1.74). Catalysed by 1,4-dihydroxy-2-naphthoate polyprenyltransferase: EP23_01280.
9) Demethylmenaquinol => Menaquinol. Demethylmenaquinol + S-Adenosyl-L-methionine <=> Menaquinol + S-Adenosyl-L-homocysteine (R09736, EC 2.1.1.163). Catalysed by demethylmenaquinone methyltransferase / 2-methoxy-6-polyprenyl-1,4-benzoquinol methylase: EP23_03240.

Further reactions:
  2-Methoxy-6-all-trans-polyprenyl-1,4-benzoquinol => 5-Methoxy-2-methyl-3-(all-trans-polyprenyl)benzene-1,4-diol. S-Adenosyl-L-methionine + 2-Methoxy-6-all-trans-polyprenyl-1,4-benzoquinol <=> S-Adenosyl-L-homocysteine + 5-Methoxy-2-methyl-3-(all-trans-polyprenyl)benzene-1,4-diol (R09737, EC 2.1.1.201). Catalysed by demethylmenaquinone methyltransferase / 2-methoxy-6-polyprenyl-1,4-benzoquinol methylase: EP23_03240.
  2-Polyprenyl-6-methoxy-1,4-benzoquinone + S-Adenosyl-L-methionine <=> 2-Polyprenyl-3-methyl-6-methoxy-1,4-benzoquinone + S-Adenosyl-L-homocysteine (R08774). Catalysed by demethylmenaquinone methyltransferase / 2-methoxy-6-polyprenyl-1,4-benzoquinol methylase: EP23_03240.

Modules complete in this genome:
  Menaquinone biosynthesis, chorismate (+ polyprenyl-PP) => menaquinol (M00116)
